Glycolysis in Peptoniphilus faecalis

Class: Carbohydrate degradation. Proteins placed by automatic annotation (unreviewed entries).

Sub-pathway: D-glyceraldehyde 3-phosphate and glycerone phosphate from D-glucose
Step 3 of 4: 6-phosphofructokinase (EC 2.7.1.11). Genes: BIV18_03630 (A0A1U7LZ44)
  beta-D-fructose 6-phosphate + ATP = beta-D-fructose 1,6-bisphosphate + ADP + H(+) [RHEA:16109]

Sub-pathway: D-glyceraldehyde 3-phosphate from glycerone phosphate
Step 1 of 1: triose-phosphate isomerase (EC 5.3.1.1). Genes: tpiA (BIV18_08965, A0A1U7M1T0)
  D-glyceraldehyde 3-phosphate = dihydroxyacetone phosphate [RHEA:18585]

Sub-pathway: pyruvate from D-glyceraldehyde 3-phosphate
Step 2 of 5: phosphoglycerate kinase (EC 2.7.2.3). Genes: pgk (BIV18_08960, A0A1U7M1V1)
  (2R)-3-phosphoglycerate + ATP = (2R)-3-phospho-glyceroyl phosphate + ADP [RHEA:14801]
Step 3 of 5: phosphoglycerate mutase (2,3-diphosphoglycerate-dependent) (EC 5.4.2.11); phosphoglycerate mutase (2,3-diphosphoglycerate-independent) (EC 5.4.2.12). Genes: gpmI (BIV18_08970, A0A1U7M1T1)
  (2R)-2-phosphoglycerate = (2R)-3-phosphoglycerate [RHEA:15901]
Step 4 of 5: phosphopyruvate hydratase (EC 4.2.1.11). Genes: eno (BIV18_08975, A0A1U7M1T4)
  (2R)-2-phosphoglycerate = phosphoenolpyruvate + H2O [RHEA:10164]
Step 5 of 5: pyruvate kinase (EC 2.7.1.40). Genes: BIV18_03625 (A0A1U7LZ51)
  pyruvate + ATP = phosphoenolpyruvate + ADP + H(+) [RHEA:18157]

Not placed at a step:
Other members. Genes: BIV18_08020 (A0A1U7M1D7)
